Organism: Jatropha curcas
Source: PlantRegMap
Method: promoter scan with the factor's binding motif, no further support

Genes with the motif in their promoter (376):
Jcr4S00003.150, Jcr4S00007.270, Jcr4S00009.40, Jcr4S00011.190, Jcr4S00022.310, Jcr4S00033.240, Jcr4S00036.260, Jcr4S00037.90, Jcr4S00040.90, Jcr4S00046.90, Jcr4S00056.20, Jcr4S00059.230, Jcr4S00064.20, Jcr4S00071.230, Jcr4S00074.130, Jcr4S00094.20, Jcr4S00105.190, Jcr4S00105.90, Jcr4S00115.80, Jcr4S00128.90, Jcr4S00153.30, Jcr4S00174.20, Jcr4S00175.90, Jcr4S00180.20, Jcr4S00224.60,
Jcr4S00224.70, Jcr4S00233.70, Jcr4S00247.130, Jcr4S00260.70, Jcr4S00328.80, Jcr4S00343.30, Jcr4S00348.70, Jcr4S00348.80, Jcr4S00355.40, Jcr4S00386.60, Jcr4S00386.70, Jcr4S00419.10, Jcr4S00423.20, Jcr4S00435.100, Jcr4S00496.30, Jcr4S00520.90, Jcr4S00537.70, Jcr4S00552.60, Jcr4S00562.130, Jcr4S00579.30, Jcr4S00618.40, Jcr4S00620.20, Jcr4S00673.30, Jcr4S00678.20, Jcr4S00699.10,
Jcr4S00758.40, Jcr4S00817.10, Jcr4S00841.60, Jcr4S00957.20, Jcr4S01012.10, Jcr4S01026.90, Jcr4S01076.60, Jcr4S01079.10, Jcr4S01107.20, Jcr4S01161.20, Jcr4S01168.40, Jcr4S01168.60, Jcr4S01170.40, Jcr4S01179.50, Jcr4S01221.70, Jcr4S01250.60, Jcr4S01258.20, Jcr4S01258.30, Jcr4S01280.30, Jcr4S01292.40, Jcr4S01331.50, Jcr4S01411.40, Jcr4S01465.10, Jcr4S01470.50, Jcr4S01521.90,
Jcr4S01546.60, Jcr4S01554.30, Jcr4S01641.10, Jcr4S01641.20, Jcr4S01650.30, Jcr4S01727.20, Jcr4S01757.10, Jcr4S01776.10, Jcr4S01777.60, Jcr4S01786.50, Jcr4S01791.20, Jcr4S01805.30, Jcr4S01827.10, Jcr4S01829.10, Jcr4S01829.40, Jcr4S01830.20, Jcr4S01850.80, Jcr4S01903.80, Jcr4S01904.10, Jcr4S01977.10, Jcr4S01978.30, Jcr4S01985.50, Jcr4S01986.20, Jcr4S01994.10, Jcr4S01994.50,
Jcr4S02023.10, Jcr4S02111.10, Jcr4S02116.10, Jcr4S02130.10, Jcr4S02153.40, Jcr4S02162.10, Jcr4S02196.40, Jcr4S02244.30, Jcr4S02285.20, Jcr4S02294.40, Jcr4S02348.40, Jcr4S02360.30, Jcr4S02362.100, Jcr4S02362.20, Jcr4S02454.40, Jcr4S02473.40, Jcr4S02534.20, Jcr4S02545.70, Jcr4S02568.50, Jcr4S02613.20, Jcr4S02664.30, Jcr4S02669.50, Jcr4S02673.10, Jcr4S02711.10, Jcr4S02720.40,
Jcr4S02781.30, Jcr4S02824.20, Jcr4S02894.20, Jcr4S02902.40, Jcr4S02929.10, Jcr4S02940.70, Jcr4S03042.20, Jcr4S03079.10, Jcr4S03145.20, Jcr4S03153.50, Jcr4S03199.40, Jcr4S03208.40, Jcr4S03306.20, Jcr4S03351.20, Jcr4S03417.50, Jcr4S03456.50, Jcr4S03470.30, Jcr4S03514.20, Jcr4S03519.10, Jcr4S03613.30, Jcr4S03720.30, Jcr4S03832.10, Jcr4S03865.10, Jcr4S03896.30, Jcr4S03943.30,
Jcr4S03985.30, Jcr4S04000.10, Jcr4S04139.50, Jcr4S04145.10, Jcr4S04163.30, Jcr4S04171.10, Jcr4S04171.20, Jcr4S04181.20, Jcr4S04202.20, Jcr4S04243.40, Jcr4S04269.20, Jcr4S04275.10, Jcr4S04289.20, Jcr4S04336.30, Jcr4S04478.10, Jcr4S04488.30, Jcr4S04499.20, Jcr4S04564.10, Jcr4S04581.10, Jcr4S04584.70, Jcr4S04590.10, Jcr4S04668.10, Jcr4S04696.30, Jcr4S04728.20, Jcr4S04730.10,
Jcr4S04795.20, Jcr4S04854.20, Jcr4S04909.10, Jcr4S04945.50, Jcr4S05022.50, Jcr4S05062.20, Jcr4S05199.10, Jcr4S05260.20, Jcr4S05283.20, Jcr4S05376.30, Jcr4S05505.20, Jcr4S05570.10, Jcr4S05613.10, Jcr4S05772.20, Jcr4S05828.20, Jcr4S05932.20, Jcr4S05939.30, Jcr4S05947.20, Jcr4S06000.50, Jcr4S06063.20, Jcr4S06117.30, Jcr4S06163.10, Jcr4S06173.20, Jcr4S06212.20, Jcr4S06308.30,
Jcr4S06481.10, Jcr4S06493.10, Jcr4S06498.20, Jcr4S06642.10, Jcr4S06766.10, Jcr4S06898.40, Jcr4S07019.10, Jcr4S07108.10, Jcr4S07109.20, Jcr4S07123.20, Jcr4S07385.20, Jcr4S07428.20, Jcr4S07603.20, Jcr4S07630.30, Jcr4S07694.40, Jcr4S07856.10, Jcr4S07919.10, Jcr4S07944.10, Jcr4S07989.30, Jcr4S08198.20, Jcr4S08261.30, Jcr4S08370.40, Jcr4S08406.10, Jcr4S08435.20, Jcr4S08569.10,
Jcr4S08589.10, Jcr4S08624.10, Jcr4S08721.20, Jcr4S08988.20, Jcr4S09117.30, Jcr4S09198.20, Jcr4S09392.20, Jcr4S09448.30, Jcr4S09462.20, Jcr4S09514.20, Jcr4S09669.20, Jcr4S09669.30, Jcr4S09756.70, Jcr4S09756.80, Jcr4S09931.10, Jcr4S10038.10, Jcr4S10070.40, Jcr4S10112.30, Jcr4S10139.30, Jcr4S10189.10, Jcr4S10481.10, Jcr4S10568.10, Jcr4S10704.10, Jcr4S10779.20, Jcr4S10836.20,
Jcr4S10924.20, Jcr4S10932.20, Jcr4S11109.10, Jcr4S11182.20, Jcr4S11199.10, Jcr4S11241.10, Jcr4S11303.20, Jcr4S11474.10, Jcr4S11495.10, Jcr4S11514.40, Jcr4S11824.30, Jcr4S11896.10, Jcr4S11897.10, Jcr4S11931.20, Jcr4S11992.20, Jcr4S12109.10, Jcr4S12196.10, Jcr4S12211.20, Jcr4S12216.10, Jcr4S12237.10, Jcr4S12291.10, Jcr4S12402.30, Jcr4S12405.20, Jcr4S12568.20, Jcr4S13760.70,
Jcr4S13782.10, Jcr4S13824.10, Jcr4S13830.10, Jcr4S13830.20, Jcr4S14080.10, Jcr4S14191.10, Jcr4S14224.10, Jcr4S14371.10, Jcr4S14468.10, Jcr4S14856.20, Jcr4S14946.10, Jcr4S15111.10, Jcr4S15592.10, Jcr4S15804.10, Jcr4S15835.10, Jcr4S15874.10, Jcr4S16120.30, Jcr4S16323.10, Jcr4S16828.10, Jcr4S16855.10, Jcr4S16946.10, Jcr4S17038.20, Jcr4S17109.10, Jcr4S17480.10, Jcr4S17565.20,
Jcr4S17691.20, Jcr4S18038.10, Jcr4S18203.10, Jcr4S18414.10, Jcr4S19862.10, Jcr4S20050.20, Jcr4S20307.20, Jcr4S20395.10, Jcr4S20559.10, Jcr4S20576.10, Jcr4S20597.10, Jcr4S20634.10, Jcr4S20672.10, Jcr4S20745.10, Jcr4S21020.10, Jcr4S21027.20, Jcr4S21363.20, Jcr4S21543.10, Jcr4S21727.10, Jcr4S22167.10, Jcr4S22442.10, Jcr4S22481.10, Jcr4S22885.20, Jcr4S23043.10, Jcr4S23174.10,
Jcr4S23455.10, Jcr4S23862.10, Jcr4S24311.10, Jcr4S24613.10, Jcr4S25082.10, Jcr4S25120.10, Jcr4S25161.10, Jcr4S25364.10, Jcr4S25759.40, Jcr4S25788.10, Jcr4S25903.10, Jcr4S26026.20, Jcr4S26124.20, Jcr4S26162.10, Jcr4S26186.10, Jcr4S26756.10, Jcr4S26809.30, Jcr4S26913.30, Jcr4S27000.10, Jcr4S27185.10, Jcr4S27279.10, Jcr4S27353.20, Jcr4S27624.10, Jcr4S28185.10, Jcr4S28256.10,
Jcr4S28268.10, Jcr4U28913.20, Jcr4U28994.10, Jcr4U29042.10, Jcr4U29226.30, Jcr4U29487.10, Jcr4U29847.10, Jcr4U29900.20, Jcr4U29996.10, Jcr4U30594.10, Jcr4U30912.20, Jcr4U31267.10, Jcr4U31267.20, Jcr4U31371.10, Jcr4U31374.10, Jcr4U31777.10, Jcr4U31851.10, Jcr4U31999.20, Jcr4U32261.10, Jcr4U33559.10, Jcr4U33575.10, Jcr4U35888.10, Jcr4U37606.10, Jcr4U37737.10, Jcr4U38347.20,
Jcr4U39201.10

Regulon: Jcr4S00208.200 targets
